L-valine degradation in Streptomyces acidicola

Class: Amino-acid degradation. Proteins placed by automatic annotation (unreviewed entries).

Member: valine dehydrogenase (NAD(+)) (EC 1.4.1.23). Genes: FPZ41_42980 (A0A5N8X6Y8)
  L-valine + NAD(+) + H2O = 3-methyl-2-oxobutanoate + NH4(+) + NADH + H(+) [RHEA:30763]
